1-deoxy-D-xylulose 5-phosphate biosynthesis in Flavobacterium silvisoli

Class: Metabolic intermediate biosynthesis. Proteins placed by automatic annotation (unreviewed entries).

Sub-pathway: 1-deoxy-D-xylulose 5-phosphate from D-glyceraldehyde 3-phosphate and pyruvate
Step 1 of 1: 1-deoxy-D-xylulose-5-phosphate synthase (EC 2.2.1.7). Genes: dxs (EZL74_00505, A0A4Q9Z699)
  D-glyceraldehyde 3-phosphate + pyruvate + H(+) = 1-deoxy-D-xylulose 5-phosphate + CO2 [RHEA:12605]
